Pathway: Intestinal immune network for IgA production - Dryobates pubescens (Downy woodpecker)
KEGG pathway dpub04672
Organism: Dryobates pubescens (Downy woodpecker) (Eukaryotes > Animals > Birds > other Telluraves)
Genes are placed on KEGG's reference pathway by orthology. The organism may not use every step.
Class: Organismal Systems > Immune system

The intestine is the largest lymphoid tissue in the body. One striking feature of intestinal immunity is its ability to generate great amounts of noninflammatory immunoglobulin A (IgA) antibodies that serve as the first line of defense against microorganisms. The basic map of IgA production includes induction of mucosal B cells in the Peyer's patches, circulation through the bloodstream and homing to intestinal mucosa of IgA-commited plasma cells, and local antibody production for export across the intestinal membranes. Multiple cytokines, including TGF-{beta}, IL-10, IL-4, IL-5, and IL-6, are required to promote IgA class switching and terminal differentiation process of the B cells. Secreted IgA promotes immune exclusion by entrapping dietary antigens and microorganisms in the mucus and functions for neutralization of toxins and pathogenic microbes.

[Interactions and regulation (reference wiring, genes placed by orthology)]
- Key: -> activation, -| inhibition, => induced expression, =| repressed expression, --- binding, -+- dissociation, ..> indirect effect, -/- lost interaction, ... state change.
- CD80/CD86 -> CD28 (binding/association)
- TNFSF13B -> TNFRSF13B; TNFRSF17; TNFRSF13C (binding/association)
- MADCAM1 --- ITGA4
- CXCL12 --- CXCR4
- CD40LG -> CD40 (binding/association)
- ICOSLG -> CD28 (binding/association)

[Genes]
- CD80 (104299539): T-lymphocyte activation antigen CD80 [K05412]
- CD86 (104298411): T-lymphocyte activation antigen CD86 [K05413]
- 104297183: RLA class II histocompatibility antigen, DP alpha-1 chain-like [K06752]
- 104297185: class II histocompatibility antigen, B-L beta chain-like [K06752]
- 104299202: class II histocompatibility antigen, B-L beta chain-like [K06752]
- 104301057: class II histocompatibility antigen, B-L beta chain-like [K06752]
- 104306885: SLA class II histocompatibility antigen, DQ haplotype C beta chain-like [K06752]
- CD28 (104296144): T-cell-specific surface glycoprotein CD28 homolog [K06470]
- IL6 (104307634): interleukin-6 [K05405]
- IL10 (104297263): interleukin-10 [K05443]
- TNFSF13B (104298616): tumor necrosis factor ligand superfamily member 13B [K05476]
- TNFRSF13B (104296917): tumor necrosis factor receptor superfamily member 13B [K05150]
- TNFRSF17 (104306937): tumor necrosis factor receptor superfamily member 17 [K05153]
- TNFRSF13C (104302076): tumor necrosis factor receptor superfamily member 13C [K05151]
- AICDA (104306897): single-stranded DNA cytosine deaminase [K10989; EC 3.5.4.38]
- CD40 (104301482): tumor necrosis factor receptor superfamily member 5 [K03160]
- CD40LG (104303615): CD40 ligand [K03161]
- CD28 (104298929): T-cell-specific surface glycoprotein CD28 [K06713]
- ICOSLG (104305024): ICOS ligand-like [K06710]
- ITGA4 (104298968): LOW QUALITY PROTEIN: integrin alpha-4 [K06483]
- CXCL12 (104297721): stromal cell-derived factor 1 [K10031]
- CXCR4 (104296942): C-X-C chemokine receptor type 4 [K04189]
- MADCAM1 (104300726): mucosal addressin cell adhesion molecule 1 [K06779]
- MAP3K14 (104300039): LOW QUALITY PROTEIN: mitogen-activated protein kinase kinase kinase 14 [K04466; EC 2.7.11.25]
- IL15 (104296901): LOW QUALITY PROTEIN: interleukin-15 [K05433]
- PIGR (104297266): polymeric immunoglobulin receptor [K13073]
